Pancreatic secretion - Pan troglodytes (chimpanzee)
KEGG pathway ptr04972
Organism: Pan troglodytes (chimpanzee) (Eukaryotes > Animals > Mammals > Primates)
The steps and any description are KEGG's general ones. This genome's genes are matched to them by orthology.
Class: Organismal Systems > Digestive system

The pancreas performs both exocrine and endocrine functions. The exocrine pancreas consists of two parts, the acinar and duct cells. The primary functions of pancreatic acinar cells are to synthesize and secrete digestive enzymes. Stimulation of the cell by secretagogues such as acetylcholine (ACh) and cholecystokinin (CCK) causes the generation of an intracellular Ca2+ signal. This signal, in turn, triggers the fusion of the zymogen granules with the apical plasma membrane, leading to the polarised secretion of the enzymes. The major task of pancreatic duct cells is the secretion of fluid and bicarbonate ions (HCO3-), which neutralize the acidity of gastric contents that enter the duodenum. An increase in intracellular cAMP by secretin is one of the major signals of pancreatic HCO3- secretion. Activation of the CFTR Cl- channel and the CFTR-dependent Cl-/HCO3- exchange activities is responsible for cAMP-induced HCO3- secretion.

Interactions and regulation (reference wiring, genes placed by orthology):
- Acetylcholine activates CHRM3.
- CHRM3 activates GNAQ.
- GNAQ activates PLCB3 group (PLCB3, PLCB2, PLCB4, PLCB1).
- PLCB3 group activates Diacylglycerol and D-myo-Inositol 1,4,5-trisphosphate.
- Diacylglycerol activates PRKCB/PRKCA/PRKCG.
- D-myo-Inositol 1,4,5-trisphosphate activates ITPR1/ITPR2/ITPR3.
- CCK is linked to CCKAR (relation type not given).
- CCKAR activates GNAQ.
- CCKAR indirectly activates CD38/BST1.
- CD38/BST1 activates Cyclic ADP-ribose and Nicotinic acid adenine dinucleotide phosphate.
- Cyclic ADP-ribose activates RYR2.
- Nicotinic acid adenine dinucleotide phosphate activates TPCN2.
- Calcium cation acts indirectly on KCNQ1.
- Calcium cation activates CLCA1 group (CLCA1, CLCA2, CLCA4, 469373 [CLCA3_4]) and KCNMA1.
- Calcium cation activates RYR2.
- SCT is linked to SCTR (relation type not given).
- SCTR activates GNAS/104003639 [GNAS].
- GNAS/104003639 [GNAS] activates ADCY1 group (ADCY1, ADCY2, ADCY3, ADCY4, ADCY5, ADCY6, ADCY7, ADCY8, ADCY9).
- ADCY1 group activates 3',5'-Cyclic AMP.
- 3',5'-Cyclic AMP indirectly activates KCNMA1 and CFTR.

Genes:
- 112205828: group 10 secretory phospholipase A2-like [K01047; EC 3.1.1.4]
- 112205829: group 10 secretory phospholipase A2-like [K01047; EC 3.1.1.4]
- 112205830: group 10 secretory phospholipase A2-like [K01047; EC 3.1.1.4]
- 129137395: group 10 secretory phospholipase A2-like [K01047; EC 3.1.1.4]
- 129137396: group 10 secretory phospholipase A2-like [K01047; EC 3.1.1.4]
- PLA2G2A (456587): phospholipase A2, membrane associated [K01047; EC 3.1.1.4]
- PLA2G5 (456588): calcium-dependent phospholipase A2 [K01047; EC 3.1.1.4]
- PLA2G12B (466292): group XIIB secretory phospholipase A2-like protein isoform X2 [K01047; EC 3.1.1.4]
- PLA2G2C (469137): putative inactive group IIC secretory phospholipase A2 precursor [K01047; EC 3.1.1.4]
- PLA2G2D (469200): group IID secretory phospholipase A2 [K01047; EC 3.1.1.4]
- PLA2G3 (470183): group 3 secretory phospholipase A2 [K01047; EC 3.1.1.4]
- PLA2G12A (736845): group XIIA secretory phospholipase A2 [K01047; EC 3.1.1.4]
- 739070: group 10 secretory phospholipase A2 [K01047; EC 3.1.1.4]
- PLA2G10 (740803): group 10 secretory phospholipase A2 [K01047; EC 3.1.1.4]
- PLA2G1B (742280): phospholipase A2 isoform X1 [K01047; EC 3.1.1.4]
- PLA2G2E (748864): group IIE secretory phospholipase A2 [K01047; EC 3.1.1.4]
- PLA2G2F (748868): group IIF secretory phospholipase A2 [K01047; EC 3.1.1.4]
- AMY2B (457067): alpha-amylase 2B precursor [K01176; EC 3.2.1.1]
- AMY1C (469397): alpha-amylase 1C precursor [K01176; EC 3.2.1.1]
- AMY2A (736558): pancreatic alpha-amylase precursor [K01176; EC 3.2.1.1]
- CD38 (745433): ADP-ribosyl cyclase/cyclic ADP-ribose hydrolase 1 [K01242; EC 3.2.2.6, 2.4.99.20]
- CPB1 (460763): carboxypeptidase B [K01291; EC 3.4.17.2]
- CPA2 (742070): carboxypeptidase A2 [K01298; EC 3.4.17.15]
- CPB2 (452582): carboxypeptidase B2 [K01300; EC 3.4.17.20]
- CTRB2 (736467): chymotrypsinogen B precursor [K01310; EC 3.4.21.1]
- 736783: chymotrypsinogen B precursor [K01310; EC 3.4.21.1]
- PRSS2 (100615529): trypsin-2 isoform X1 [K01312; EC 3.4.21.4]
- 129135551: serine protease 1 [K01312; EC 3.4.21.4]
- PRSS1 (742453): trypsin-1 [K01312; EC 3.4.21.4]
- PRSS3 (747006): trypsin-3 isoform X1 [K01312; EC 3.4.21.4]
- CELA3B (456491): chymotrypsin-like elastase family member 3B [K01345; EC 3.4.21.70]
- CELA3A (749169): chymotrypsin-like elastase family member 3A [K01345; EC 3.4.21.70]
- CELA2B (469129): chymotrypsin-like elastase family member 2B [K01346; EC 3.4.21.71]
- CELA2A (747215): chymotrypsin-like elastase family member 2A [K01346; EC 3.4.21.71]
- FXYD2 (466793): uncharacterized protein LOC466793 isoform X1 [K01538]
- ATP1A3 (456068): sodium/potassium-transporting ATPase subunit alpha-3 isoform X1 [K01539; EC 7.2.2.13]
- ATP1A1 (457152): sodium/potassium-transporting ATPase subunit alpha-1 isoform X3 [K01539; EC 7.2.2.13]
- ATP1A2 (457432): sodium/potassium-transporting ATPase subunit alpha-2 [K01539; EC 7.2.2.13]
- ATP1A4 (458010): sodium/potassium-transporting ATPase subunit alpha-4 [K01539; EC 7.2.2.13]
- ATP1B1 (457497): sodium/potassium-transporting ATPase subunit beta-1 [K01540]
- ATP1B4 (738390): protein ATP1B4 isoform X1 [K01540]
- ATP1B3 (746692): sodium/potassium-transporting ATPase subunit beta-3 isoform X1 [K01540]
- ATP1B2 (749043): sodium/potassium-transporting ATPase subunit beta-2 [K01540]
- PRKCB (453993): protein kinase C beta type isoform X2 [K02677, K19662; EC 2.7.11.13, 2.7.11.13]
- PRKCA (454832): protein kinase C alpha type isoform X2 [K02677; EC 2.7.11.13]
- PRKCG (456276): protein kinase C gamma type [K02677, K19663; EC 2.7.11.13, 2.7.11.13]
- CHRM3 (469725): muscarinic acetylcholine receptor M3 [K04131]
- CCKAR (471163): cholecystokinin receptor type A [K04194]
- RAP1A (469408): ras-related protein Rap-1A [K04353]
- 465884: ras-related C3 botulinum toxin substrate 1-like [K04392]
- RAC1 (741907): ras-related C3 botulinum toxin substrate 1 [K04392]
- RHOA (461014): transforming protein RhoA [K04513]
- SCTR (459576): secretin receptor isoform X1 [K04588]
- 104003639: neuroendocrine secretory protein 55 [K04632]
- GNAS (469986): guanine nucleotide-binding protein G(s) subunit alpha isoform X5 [K04632]
- GNAQ (472962): guanine nucleotide-binding protein G(q) subunit alpha isoform X1 [K04634]
- KCNQ1 (450957): potassium voltage-gated channel subfamily KQT member 1 isoform X1 [K04926]
- KCNMA1 (466115): calcium-activated potassium channel subunit alpha-1 isoform X1 [K04936]
- ITPR1 (460134): inositol 1,4,5-trisphosphate receptor type 1 isoform X1 [K04958]
- ITPR2 (473389): inositol 1,4,5-trisphosphate receptor type 2 isoform X1 [K04959]
- ITPR3 (462618): inositol 1,4,5-trisphosphate receptor type 3 isoform X1 [K04960]
- RYR2 (457846): ryanodine receptor 2 isoform X1 [K04962]
- TRPC1 (460747): short transient receptor potential channel 1 isoform X2 [K04964]
- CLCA1 (456640): chloride channel accessory 1 [K05027]
- CLCA2 (736939): chloride channel accessory 2 [K05028]
- CLCA4 (469372): chloride channel accessory 4 [K05030]
- 469373: epithelial chloride channel protein-like; K05030 calcium-activated chloride channel regulator 4 [K05030]
- CFTR (463674): cystic fibrosis transmembrane conductance regulator [K05031; EC 5.6.1.6]
- CCK (460290): cholecystokinin [K05226]
- SCT (744663): secretin isoform X1 [K05263]
- SLC9A1 (456669): sodium/hydrogen exchanger 1 isoform X1 [K05742]
- ATP2B1 (452116): plasma membrane calcium-transporting ATPase 1 isoform X1 [K05850; EC 7.2.2.10]
- ATP2B4 (457646): plasma membrane calcium-transporting ATPase 4 isoform X1 [K05850; EC 7.2.2.10]
- ATP2B2 (460168): plasma membrane calcium-transporting ATPase 2 isoform X1 [K05850; EC 7.2.2.10]
- ATP2B3 (465918): plasma membrane calcium-transporting ATPase 3 isoform X1 [K05850; EC 7.2.2.10]
- ATP2A3 (100613278): sarcoplasmic/endoplasmic reticulum calcium ATPase 3 isoform X1 [K05853; EC 7.2.2.10]
- ATP2A2 (452231): sarcoplasmic/endoplasmic reticulum calcium ATPase 2 isoform X2 [K05853; EC 7.2.2.10]
- ATP2A1 (454019): sarcoplasmic/endoplasmic reticulum calcium ATPase 1 [K05853; EC 7.2.2.10]
- PLCB3 (451290): 1-phosphatidylinositol 4,5-bisphosphate phosphodiesterase beta-3 [K05858; EC 3.1.4.11]
- PLCB2 (453330): 1-phosphatidylinositol 4,5-bisphosphate phosphodiesterase beta-2 isoform X1 [K05858; EC 3.1.4.11]
- PLCB4 (458093): 1-phosphatidylinositol 4,5-bisphosphate phosphodiesterase beta-4 isoform X5 [K05858; EC 3.1.4.11]
- PLCB1 (469875): 1-phosphatidylinositol 4,5-bisphosphate phosphodiesterase beta-1 isoform X2 [K05858; EC 3.1.4.11]
- RAP1B (452065): ras-related protein Rap-1b [K07836]
- RAB3D (746353): ras-related protein Rab-3D [K07884]
- RAB27B (468542): ras-related protein Rab-27B isoform X2 [K07886]
- RAB8A (468760): ras-related protein Rab-8A [K07901]
- RAB11A (453523): ras-related protein Rab-11A [K07904]
- ADCY1 (463392): adenylate cyclase type 1 [K08041; EC 4.6.1.1]
- ADCY2 (100608010): adenylate cyclase type 2 isoform X1 [K08042; EC 4.6.1.1]
- ADCY3 (459070): adenylate cyclase type 3 isoform X1 [K08043; EC 4.6.1.1]
- ADCY4 (452819): adenylate cyclase type 4 isoform X1 [K08044; EC 4.6.1.1]
- ADCY5 (470905): adenylate cyclase type 5 isoform X1 [K08045; EC 4.6.1.1]
- ADCY6 (451866): adenylate cyclase type 6 [K08046; EC 4.6.1.1]
- ADCY7 (473278): adenylate cyclase type 7 isoform X1 [K08047; EC 4.6.1.1]
- ADCY8 (464400): adenylate cyclase type 8 isoform X1 [K08048; EC 4.6.1.1]
- ADCY9 (453869): adenylate cyclase type 9 isoform X1 [K08049; EC 4.6.1.1]
- CPA1 (100614351): carboxypeptidase A1 isoform X2 [K08779; EC 3.4.17.1]
- CPA3 (471081): mast cell carboxypeptidase A [K08780; EC 3.4.17.1]
- CTRL (454179): chymotrypsin-like protease CTRL-1 [K09632; EC 3.4.21.-]
- SLC12A2 (471620): solute carrier family 12 member 2 isoform X2 [K10951]
- CEL (473081): LOW QUALITY PROTEIN: bile salt-activated lipase [K12298; EC 3.1.1.3, 3.1.1.13]
- SLC4A4 (461271): electrogenic sodium bicarbonate cotransporter 1 isoform X1 [K13575]
- SLC4A2 (463890): anion exchange protein 2 isoform X1 [K13855]
- PNLIP (739640): pancreatic triacylglycerol lipase isoform X1 [K14073; EC 3.1.1.3]
- PNLIPRP2 (450759): pancreatic lipase-related protein 2 [K14075; EC 3.1.1.3]
- TPCN2 (747605): two pore calcium channel protein 2 isoform X1 [K14077]
- SLC26A3 (472483): chloride anion exchanger [K14078]
- BST1 (461126): ADP-ribosyl cyclase/cyclic ADP-ribose hydrolase 2 isoform X1 [K18152; EC 3.2.2.6, 2.4.99.20]
- CA2 (450162): carbonic anhydrase 2 [K18245; EC 4.2.1.1]
